Organism: Brassica oleracea

Inferred computationally, by protein orthology, from the curated rice pathway; names of forms and residue numbers follow that pathway's proteins.

Steps, following the curated links (steps without a link are placed after those that make their inputs):

Step 1. mannosyl-(N-acetylglucosaminyl)2-diphosphodolichol+GDP-D-mannose->(mannosyl)2-(N-acetylglucosaminyl)2-diphosphodolichol+GDP
mannosyl-(N-acetylglucosaminyl)2-diphosphodolichol + GDP-Man => (mannosyl)2-(N-acetylglucosaminyl)2-diphosphodolichol + GDP
Takes place in: cytosol
Catalysed by: Mannosyltransferase II, GDP-Man:Man(1)GlcNAc(2)-PP-Dol alpha-1,3-mannosyltransferase activity (EC 2.4.1.132)
Where:
  GDP-Man = GDP-alpha-D-mannose(2-)
  Mannosyltransferase II = any of Homologues of GPI mannosyltransferase 1 (LOC_OS03G46750.1), LOC106322712
  Homologues of GPI mannosyltransferase 1 (LOC_OS03G46750.1) = any of LOC106309727, LOC106322920
Followed by: step 2

Step 2. (mannosyl)2-(N-acetylglucosaminyl)2-diphosphodolichol+GDP-D-mannose->(mannosyl)3-(N-acetylglucosaminyl)2-diphosphodolichol+GDP
(mannosyl)2-(N-acetylglucosaminyl)2-diphosphodolichol + GDP-Man => (mannosyl)3-(N-acetylglucosaminyl)2-diphosphodolichol + GDP
Takes place in: cytosol
Catalysed by: Mannosyltransferase II

Step 3. (mannosyl)6-(N-acetylglucosaminyl)2-diphosphodolichol+dolichyl beta-D-mannosyl phosphate->(mannosyl)7-(N-acetylglucosaminyl)2-diphosphodolichol+dolichyl-phosphate
(mannosyl)6-(N-acetylglucosaminyl)2-diphosphodolichol + dolichyl beta-D-mannosyl phosphate => (mannosyl)7-(N-acetylglucosaminyl)2-diphosphodolichol + dolichyl-phosphate
Takes place in: cytosol
Catalysed by: Mannosyltransferase II

Step 4. (mannosyl)8-(N-acetylglucosaminyl)2-diphosphodolichol+dolichyl beta-D-mannosyl phosphate->(mannosyl)9-(N-acetylglucosaminyl)2-diphosphodolichol+dolichyl-phosphate
(mannosyl)8-(N-acetylglucosaminyl)2-diphosphodolichol + dolichyl beta-D-mannosyl phosphate => (mannosyl)9-(N-acetylglucosaminyl)2-diphosphodolichol + dolichyl-phosphate
Takes place in: cytosol
Catalysed by: Mannosyltransferase II

Step 5. UDP-N-acetylglucosamine--dolichyl-phosphate N-acetylglucosaminephosphotransferase
dolichyl-phosphate + UDP-GlcNAc => N-acetylglucosaminyl-diphosphodolichol + UMP
Takes place in: cytosol
Catalysed by: Homologues of UDP-N-acetylglucosamine--dolichyl-phosphate N-acetylglucosaminephosphotransferase (LOC_OS07G46640.1), UDP-N-acetylglucosamine-dolichyl-phosphate N-acetylglucosaminephosphotransferase activity (EC 2.7.8.15)
Where:
  UDP-GlcNAc = UDP-N-acetyl-alpha-D-glucosamine(2-)
  UMP = uridine 5'-monophosphate(2-)
  Homologues of UDP-N-acetylglucosamine--dolichyl-phosphate N-acetylglucosaminephosphotransferase (LOC_OS07G46640.1) = any of LOC106339467, LOC106308033, LOC106336757

Genes (6): LOC106308033, LOC106309727, LOC106322712, LOC106322920, LOC106336757, LOC106339467

Pathway: Dolichyl-diphosphooligosaccharide biosynthesis
Plant Reactome R-BOL-1119573; GO: oligosaccharide biosynthetic process (GO:0009312)

Part of: Carbohydrate metabolism